Nucleotide excision repair - Thioclava electrotropha
KEGG pathway tec03420
Organism: Thioclava electrotropha (Prokaryotes > Bacteria > Alphaproteobacteria > Thioclava)
Derived from the reference map by orthology, which does not show that the pathway is active here.
Class: Genetic Information Processing > Replication and repair

[Genes]
mfd (AKL02_010200): transcription-repair coupling factor [K03723; EC 5.6.2.4]
uvrA (AKL02_007905): excinuclease ABC subunit UvrA [K03701]
uvrB (AKL02_014860): excinuclease ABC subunit UvrB [K03702]
uvrC (AKL02_017305): excinuclease ABC subunit UvrC [K03703]
AKL02_006885: UvrD-helicase domain-containing protein [K03657; EC 5.6.2.4]
polA (AKL02_005600): DNA polymerase I [K02335; EC 2.7.7.7]
ligA (AKL02_010700): NAD-dependent DNA ligase LigA [K01972; EC 6.5.1.2]
